Organism: Catellatospora methionotrophica. Proteins placed by automatic annotation (unreviewed entries).

Sub-pathway: menaquinol from 1,4-dihydroxy-2-naphthoate
Step 2 of 2: demethylmenaquinone methyltransferase (EC 2.1.1.163). Genes: menG (Cme02nite_22390, A0A8J3PE94)
  a 2-demethylmenaquinol + S-adenosyl-L-methionine = a menaquinol + S-adenosyl-L-homocysteine + H(+) [RHEA:42640]

Not placed at a step:
Member: futalosine hydrolase (EC 3.2.2.26). Genes: mqnB (Cme02nite_69590, A0A8J3LD48)
  futalosine + H2O = dehypoxanthine futalosine + hypoxanthine [RHEA:25904]
Member: aminodeoxyfutalosine synthase (EC 2.5.1.120). Genes: mqnE (Cme02nite_22580, A0A8J3LF08)
  3-[(1-carboxyvinyl)-oxy]benzoate + S-adenosyl-L-methionine + H2O = 6-amino-6-deoxyfutalosine + hydrogencarbonate + L-methionine + H(+) [RHEA:33075]
Member: cyclic dehypoxanthinyl futalosine synthase (EC 1.21.98.1). Genes: mqnC (Cme02nite_22410, A0A8J3PEQ2)
  dehypoxanthine futalosine + S-adenosyl-L-methionine = cyclic dehypoxanthinylfutalosinate + 5'-deoxyadenosine + L-methionine + H(+) [RHEA:33083]
Member: chorismate dehydratase (EC 4.2.1.151). Genes: mqnA (Cme02nite_22490, A0A8J3L3K4)
  chorismate = 3-[(1-carboxyvinyl)-oxy]benzoate + H2O [RHEA:40051]
Other members. Genes: Cme02nite_27900 (A0A8J3LA59), menC (Cme02nite_72180, A0A8J3PIF7)

Pathway: menaquinone biosynthesis (quinol/quinone metabolism) in Catellatospora methionotrophica.
